# Fluorobenzoate degradation - Acinetobacter equi
KEGG pathway aei00364
Organism: Acinetobacter equi (Prokaryotes > Bacteria > other Gammaproteobacteria > Acinetobacter)
Genes are placed on KEGG's reference pathway by orthology. The organism may not use every step.
Class: Metabolism > Xenobiotics biodegradation and metabolism

Reactions
  2-Fluorobenzoate => 2-Fluorocyclohexadiene-cis,cis-1,2-diol-1-carboxylate. 2-Fluorobenzoate + NADH + H+ + Oxygen <=> 2-Fluorocyclohexadiene-cis,cis-1,2-diol-1-carboxylate + NAD+ (R08100, EC 1.14.12.10). Catalysed by benzoate/toluate 1,2-dioxygenase subunit alpha: AOY20_11300; benzoate/toluate 1,2-dioxygenase subunit beta: AOY20_11295; benzoate/toluate 1,2-dioxygenase reductase component: AOY20_11290.
  2-Fluorobenzoate => 6-Fluorocyclohexadiene-cis,cis-1,2-diol-1-carboxylate. 2-Fluorobenzoate + NADH + H+ + Oxygen <=> 6-Fluorocyclohexadiene-cis,cis-1,2-diol-1-carboxylate + NAD+ (R08101, EC 1.14.12.10). Catalysed by benzoate/toluate 1,2-dioxygenase subunit alpha: AOY20_11300; benzoate/toluate 1,2-dioxygenase subunit beta: AOY20_11295; benzoate/toluate 1,2-dioxygenase reductase component: AOY20_11290.
  3-Fluorocatechol => 2-Fluoro-cis,cis-muconate. 3-Fluorocatechol + Oxygen <=> 2-Fluoro-cis,cis-muconate (R08114, EC 1.13.11.1). Catalysed by catechol 1,2-dioxygenase: AOY20_11305.
  4-Fluorocatechol => 3-Fluoro-cis,cis-muconate. 4-Fluorocatechol + Oxygen <=> 3-Fluoro-cis,cis-muconate (R08115, EC 1.13.11.1). Catalysed by catechol 1,2-dioxygenase: AOY20_11305.
  3-Fluoro-cis,cis-muconate <=> 4-Fluoromuconolactone (R08116, EC 5.5.1.1). Catalysed by muconate cycloisomerase: AOY20_11315.
  3-Fluorobenzoate => 3-Fluorocyclohexadiene-cis,cis-1,2-diol-1-carboxylate. 3-Fluorobenzoate + NADH + Oxygen + H+ <=> 3-Fluorocyclohexadiene-cis,cis-1,2-diol-1-carboxylate + NAD+ (R08108, EC 1.14.12.10). Catalysed by benzoate/toluate 1,2-dioxygenase subunit alpha: AOY20_11300; benzoate/toluate 1,2-dioxygenase subunit beta: AOY20_11295; benzoate/toluate 1,2-dioxygenase reductase component: AOY20_11290.
  3-Fluorocyclohexadiene-cis,cis-1,2-diol-1-carboxylate => 3-Fluorocatechol. 3-Fluorocyclohexadiene-cis,cis-1,2-diol-1-carboxylate + NAD+ <=> 3-Fluorocatechol + NADH + CO2 + H+ (R08111, EC 1.3.1.25). Catalysed by dihydroxycyclohexadiene carboxylate dehydrogenase: AOY20_11285.
  3-Fluorobenzoate => 5-Fluorocyclohexadiene-cis,cis-1,2-diol-1-carboxylate. 3-Fluorobenzoate + NADH + H+ + Oxygen <=> 5-Fluorocyclohexadiene-cis,cis-1,2-diol-1-carboxylate + NAD+ (R08109, EC 1.14.12.10). Catalysed by benzoate/toluate 1,2-dioxygenase subunit alpha: AOY20_11300; benzoate/toluate 1,2-dioxygenase subunit beta: AOY20_11295; benzoate/toluate 1,2-dioxygenase reductase component: AOY20_11290.
  5-Fluorocyclohexadiene-cis,cis-1,2-diol-1-carboxylate => 4-Fluorocatechol. 5-Fluorocyclohexadiene-cis,cis-1,2-diol-1-carboxylate + NAD+ <=> 4-Fluorocatechol + NADH + CO2 + H+ (R08112, EC 1.3.1.25). Catalysed by dihydroxycyclohexadiene carboxylate dehydrogenase: AOY20_11285.
  4-Fluorobenzoate => 4-Fluorocyclohexadiene-cis,cis-1,2-diol-1-carboxylate. 4-Fluorobenzoate + NADH + H+ + Oxygen <=> 4-Fluorocyclohexadiene-cis,cis-1,2-diol-1-carboxylate + NAD+ (R08110, EC 1.14.12.10). Catalysed by benzoate/toluate 1,2-dioxygenase subunit alpha: AOY20_11300; benzoate/toluate 1,2-dioxygenase subunit beta: AOY20_11295; benzoate/toluate 1,2-dioxygenase reductase component: AOY20_11290.
  4-Fluorocyclohexadiene-cis,cis-1,2-diol-1-carboxylate => 4-Fluorocatechol. 4-Fluorocyclohexadiene-cis,cis-1,2-diol-1-carboxylate + NAD+ <=> 4-Fluorocatechol + NADH + CO2 + H+ (R08113, EC 1.3.1.25). Catalysed by dihydroxycyclohexadiene carboxylate dehydrogenase: AOY20_11285.

Compounds on the reference map, across all species
Catechol; 2-Maleylacetate; 2-Chlorobenzoate; 2-Fluorobenzoate; 3-Fluorobenzoate; 4-Chlorobenzoate; 4-Fluorobenzoate; 4-Fluorobenzoyl-CoA; 4-Hydroxybenzoyl-CoA; 3,5-Dibromo-4-hydroxybenzoate; Bromoxynil; 4-Chlorobenzoyl-CoA; 2,4-Dichlorobenzoate; 2,4-Dichlorobenzoyl-CoA; Fluorobenzene; 3,5-Dibromo-4-hydroxybenzamide; 2,6-Dibromophenol; 2,6-Dibromohydroquinone; 2-Bromomaleylacetate; 3-Fluorocatechol; 4-Fluorocatechol; 3-Fluoro-cis,cis-muconate; 2-Fluoro-cis,cis-muconate; 4-Fluoromuconolactone; 5-Fluoromuconolactone; 3-Fluorocyclohexadiene-cis,cis-1,2-diol-1-carboxylate; 5-Fluorocyclohexadiene-cis,cis-1,2-diol-1-carboxylate; 4-Fluorocyclohexadiene-cis,cis-1,2-diol-1-carboxylate; 6-Fluorocyclohexadiene-cis,cis-1,2-diol-1-carboxylate; 2-Fluorocyclohexadiene-cis,cis-1,2-diol-1-carboxylate; 4-Fluorocyclohexadiene-cis,cis-1,2-diol; 1-Fluorocyclohexadiene-cis,cis-1,2-diol

Related pathways
  Benzoate degradation; Dioxin degradation
